AGORA2 Eubacterium limosum ERR2221373: Fatty acid synthesis (part 2 of 2)
Organism: Eubacterium limosum ERR2221373
119 reactions and 12 genes.

65. 12-methyl-tridecanoyl-ACPmalonyl-[acyl-carrier-protein] C-acyltransferase (decarboxylating), EC 2.3.1.41
   12-methyl-tridecanoyl-ACP + proton + Malonyl-[acyl-carrier protein] → 14-methyl-3-oxo-pentadecanoyl-ACP + acyl carrier protein + Carbon dioxide  (cytosol)
   Genes: ERR2221373.contigs.RAST.CDS.1474 and ERR2221373.contigs.RAST.CDS.1480
   MetaNetX MNXR47573

66. 14-methyl-3-oxo-pentadecanoyl-ACPNADP+ oxidoreductase, EC 1.1.1.100
   14-methyl-3-oxo-pentadecanoyl-ACP + proton + Nicotinamide adenine dinucleotide phosphate - reduced ⇌ 14-methyl-3-hydroxy-pentadecanoyl-ACP + Nicotinamide adenine dinucleotide phosphate  (cytosol)
   Genes: ERR2221373.contigs.RAST.CDS.1739 or ERR2221373.contigs.RAST.CDS.3507 or ERR2221373.contigs.RAST.CDS.2730 or ERR2221373.contigs.RAST.CDS.763 or ERR2221373.contigs.RAST.CDS.1479 or ERR2221373.contigs.RAST.CDS.3826
   MetaNetX MNXR27704

67. 2-methylpropionyl-ACPmalonyl-[acyl-carrier-protein] C-acyltransferase (decarboxylating), EC 2.3.1.41
   2-methylpropionyl-ACP,isobutyryl-ACP + proton + Malonyl-[acyl-carrier protein] → 4-methyl-3-oxo-pentanoyl-ACP + acyl carrier protein + Carbon dioxide  (cytosol)
   Genes: ERR2221373.contigs.RAST.CDS.1474 and ERR2221373.contigs.RAST.CDS.1480
   MetaNetX MNXR47568

68. 4-methyl-3-oxo-pentanoyl-ACPNADP+ oxidoreductase, EC 1.1.1.100
   4-methyl-3-oxo-pentanoyl-ACP + proton + Nicotinamide adenine dinucleotide phosphate - reduced ⇌ 4-methyl-3-hydroxy-pentanoyl-ACP + Nicotinamide adenine dinucleotide phosphate  (cytosol)
   Genes: ERR2221373.contigs.RAST.CDS.1479 or ERR2221373.contigs.RAST.CDS.3826 or ERR2221373.contigs.RAST.CDS.763 or ERR2221373.contigs.RAST.CDS.2730 or ERR2221373.contigs.RAST.CDS.3507 or ERR2221373.contigs.RAST.CDS.1739
   MetaNetX MNXR27684

69. 3-methylbutanoyl-ACPmalonyl-[acyl-carrier-protein] C-acyltransferase (decarboxylating), EC 2.3.1.41
   3-methylbutanoyl-ACP,isovaleryl-ACP + proton + Malonyl-[acyl-carrier protein] → 5-methyl-3-oxo-hexanoyl-ACP + acyl carrier protein + Carbon dioxide  (cytosol)
   Genes: ERR2221373.contigs.RAST.CDS.1474 and ERR2221373.contigs.RAST.CDS.1480
   MetaNetX MNXR47561

70. 5-methyl-3-oxo-hexanoyl-ACPNADP+ oxidoreductase, EC 1.1.1.100
   5-methyl-3-oxo-hexanoyl-ACP + proton + Nicotinamide adenine dinucleotide phosphate - reduced ⇌ 5-methyl-3-hydroxy-hexanoyl-ACP + Nicotinamide adenine dinucleotide phosphate  (cytosol)
   Genes: ERR2221373.contigs.RAST.CDS.3826 or ERR2221373.contigs.RAST.CDS.1479 or ERR2221373.contigs.RAST.CDS.763 or ERR2221373.contigs.RAST.CDS.2730 or ERR2221373.contigs.RAST.CDS.3507 or ERR2221373.contigs.RAST.CDS.1739
   MetaNetX MNXR27659

71. 5-methyl-3-hydroxy-hexanoyl-ACP hydro-lyase, EC 4.2.1.59
   5-methyl-3-hydroxy-hexanoyl-ACP → 5-methyl-trans-hex-2-enoyl-ACP + Water  (cytosol)
   MetaNetX MNXR27660

72. 5mthex2eACP[c][e]:nad[c]P+ oxidoreductase (A-specific), EC 1.3.1.10
   5-methyl-trans-hex-2-enoyl-ACP + proton + Nicotinamide adenine dinucleotide phosphate - reduced → 5-methyl-hexanoyl-ACP + Nicotinamide adenine dinucleotide phosphate  (cytosol)
   MetaNetX MNXR27661

73. 5-methyl-hexanoyl-ACPmalonyl-[acyl-carrier-protein] C-acyltransferase (decarboxylating), EC 2.3.1.41
   5-methyl-hexanoyl-ACP + proton + Malonyl-[acyl-carrier protein] → 7-methyl-3-oxo-octanoyl-ACP + acyl carrier protein + Carbon dioxide  (cytosol)
   Genes: ERR2221373.contigs.RAST.CDS.1474 and ERR2221373.contigs.RAST.CDS.1480
   MetaNetX MNXR47562

74. 7-methyl-3-oxo-octanoyl-ACPNADP+ oxidoreductase, EC 1.1.1.100
   7-methyl-3-oxo-octanoyl-ACP + proton + Nicotinamide adenine dinucleotide phosphate - reduced ⇌ 7-methyl-3-hydroxy-octanoyl-ACP + Nicotinamide adenine dinucleotide phosphate  (cytosol)
   Genes: ERR2221373.contigs.RAST.CDS.3826 or ERR2221373.contigs.RAST.CDS.1479 or ERR2221373.contigs.RAST.CDS.763 or ERR2221373.contigs.RAST.CDS.2730 or ERR2221373.contigs.RAST.CDS.1739 or ERR2221373.contigs.RAST.CDS.3507
   MetaNetX MNXR27663

75. 7-methyl-3-hydroxy-octanoyl-ACP hydro-lyase, EC 4.2.1.59
   7-methyl-3-hydroxy-octanoyl-ACP → 7-methyl-trans-oct-2-enoyl-ACP + Water  (cytosol)
   MetaNetX MNXR27664

76. 7mtoct2eACP[c][e]:nad[c]P+ oxidoreductase (A-specific), EC 1.3.1.10
   7-methyl-trans-oct-2-enoyl-ACP + proton + Nicotinamide adenine dinucleotide phosphate - reduced → 7-methyl-octanoyl-ACP + Nicotinamide adenine dinucleotide phosphate  (cytosol)
   MetaNetX MNXR27665

77. 7-methyl-octanoyl-ACPmalonyl-[acyl-carrier-protein] C-acyltransferase (decarboxylating), EC 2.3.1.41
   7-methyl-octanoyl-ACP + proton + Malonyl-[acyl-carrier protein] → 9-methyl-3-oxo-decanoyl-ACP + acyl carrier protein + Carbon dioxide  (cytosol)
   Genes: ERR2221373.contigs.RAST.CDS.1480 and ERR2221373.contigs.RAST.CDS.1474
   MetaNetX MNXR47563

78. 9-methyl-3-oxo-decanoyl-ACPNADP+ oxidoreductase, EC 1.1.1.100
   9-methyl-3-oxo-decanoyl-ACP + proton + Nicotinamide adenine dinucleotide phosphate - reduced ⇌ 9-methyl-3-hydroxy-decanoyl-ACP + Nicotinamide adenine dinucleotide phosphate  (cytosol)
   Genes: ERR2221373.contigs.RAST.CDS.763 or ERR2221373.contigs.RAST.CDS.3826 or ERR2221373.contigs.RAST.CDS.1479 or ERR2221373.contigs.RAST.CDS.3507 or ERR2221373.contigs.RAST.CDS.1739 or ERR2221373.contigs.RAST.CDS.2730
   MetaNetX MNXR27667

79. 9-methyl-3-hydroxy-decanoyl-ACP hydro-lyase, EC 4.2.1.59
   9-methyl-3-hydroxy-decanoyl-ACP → 9-methyl-trans-dec-2-enoyl-ACP + Water  (cytosol)
   MetaNetX MNXR27668

80. 9-methyl-trans-dec-2-enoyl-ACPNAD+ oxidoreductase (A-specific), EC 1.3.1.9
   9-methyl-trans-dec-2-enoyl-ACP + proton + Nicotinamide adenine dinucleotide - reduced → 9-methyl-decanoyl-ACP + Nicotinamide adenine dinucleotide  (cytosol)
   MetaNetX MNXR27715

81. 9-methyl-decanoyl-ACPmalonyl-[acyl-carrier-protein] C-acyltransferase (decarboxylating), EC 2.3.1.41
   9-methyl-decanoyl-ACP + proton + Malonyl-[acyl-carrier protein] → 11-methyl-3-oxo-dodecanoyl-ACP + acyl carrier protein + Carbon dioxide  (cytosol)
   Genes: ERR2221373.contigs.RAST.CDS.1474 and ERR2221373.contigs.RAST.CDS.1480
   MetaNetX MNXR47564

82. 11-methyl-3-oxo-dodecanoyl-ACPNADP+ oxidoreductase, EC 1.1.1.100
   11-methyl-3-oxo-dodecanoyl-ACP + proton + Nicotinamide adenine dinucleotide phosphate - reduced ⇌ 11-methyl-3-hydroxy-dodecanoyl-ACP + Nicotinamide adenine dinucleotide phosphate  (cytosol)
   Genes: ERR2221373.contigs.RAST.CDS.1479 or ERR2221373.contigs.RAST.CDS.3826 or ERR2221373.contigs.RAST.CDS.763 or ERR2221373.contigs.RAST.CDS.2730 or ERR2221373.contigs.RAST.CDS.1739 or ERR2221373.contigs.RAST.CDS.3507
   MetaNetX MNXR27671

83. 11-methyl-3-hydroxy-dodecanoyl-ACP hydro-lyase, EC 4.2.1.59
   11-methyl-3-hydroxy-dodecanoyl-ACP → 11-methyl-trans-dodec-2-enoyl-ACP + Water  (cytosol)
   MetaNetX MNXR27672

84. 11-methyl-trans-dodec-2-enoyl-ACPNAD+ oxidoreductase (A-specific), EC 1.3.1.9
   11-methyl-trans-dodec-2-enoyl-ACP + proton + Nicotinamide adenine dinucleotide - reduced → 11-methyl-dodecanoyl-ACP + Nicotinamide adenine dinucleotide  (cytosol)
   MetaNetX MNXR27716

85. 4-methyl-3-oxo-hexanoyl-ACPmalonyl-[acyl-carrier-protein] C-acyltransferase (decarboxylating), EC 2.3.1.41
   2-methylbutanoyl-ACP,2-methylbutyryl-ACP + proton + Malonyl-[acyl-carrier protein] → 4-methyl-3-oxo-hexanoyl-ACP + acyl carrier protein + Carbon dioxide  (cytosol)
   Genes: ERR2221373.contigs.RAST.CDS.1480 and ERR2221373.contigs.RAST.CDS.1474
   MetaNetX MNXR47554

86. 4-methyl-3-oxo-hexanoyl-ACPNADP+ oxidoreductase, EC 1.1.1.100
   4-methyl-3-oxo-hexanoyl-ACP + proton + Nicotinamide adenine dinucleotide phosphate - reduced ⇌ 4-methyl-3-hydroxy-hexanoyl-ACP + Nicotinamide adenine dinucleotide phosphate  (cytosol)
   Genes: ERR2221373.contigs.RAST.CDS.1739 or ERR2221373.contigs.RAST.CDS.3507 or ERR2221373.contigs.RAST.CDS.2730 or ERR2221373.contigs.RAST.CDS.763 or ERR2221373.contigs.RAST.CDS.3826 or ERR2221373.contigs.RAST.CDS.1479
   MetaNetX MNXR27634

87. 4-methyl-3-hydroxy-hexanoyl-ACP hydro-lyase, EC 4.2.1.59
   4-methyl-3-hydroxy-hexanoyl-ACP → 4-methyl-trans-hex-2-enoyl-ACP + Water  (cytosol)
   MetaNetX MNXR27635

88. 4mthex2eACP[c][e]:nad[c]P+ oxidoreductase (A-specific), EC 1.3.1.10
   4-methyl-trans-hex-2-enoyl-ACP + proton + Nicotinamide adenine dinucleotide phosphate - reduced → 4-methyl-hexanoyl-ACP + Nicotinamide adenine dinucleotide phosphate  (cytosol)
   MetaNetX MNXR27636

89. 4-methyl-hexanoyl-ACPmalonyl-[acyl-carrier-protein] C-acyltransferase (decarboxylating), EC 2.3.1.41
   4-methyl-hexanoyl-ACP + proton + Malonyl-[acyl-carrier protein] → 6-methyl-3-oxo-octanoyl-ACP + acyl carrier protein + Carbon dioxide  (cytosol)
   Genes: ERR2221373.contigs.RAST.CDS.1474 and ERR2221373.contigs.RAST.CDS.1480
   MetaNetX MNXR47555

90. 6-methyl-3-oxo-octanoyl-ACPNADP+ oxidoreductase, EC 1.1.1.100
   6-methyl-3-oxo-octanoyl-ACP + proton + Nicotinamide adenine dinucleotide phosphate - reduced ⇌ 6-methyl-3-hydroxy-octanoyl-ACP + Nicotinamide adenine dinucleotide phosphate  (cytosol)
   Genes: ERR2221373.contigs.RAST.CDS.763 or ERR2221373.contigs.RAST.CDS.3826 or ERR2221373.contigs.RAST.CDS.1479 or ERR2221373.contigs.RAST.CDS.1739 or ERR2221373.contigs.RAST.CDS.3507 or ERR2221373.contigs.RAST.CDS.2730
   MetaNetX MNXR27638

91. 6-methyl-3-hydroxy-octanoyl-ACP hydro-lyase, EC 4.2.1.59
   6-methyl-3-hydroxy-octanoyl-ACP → 6-methyl-trans-oct-2-enoyl-ACP + Water  (cytosol)
   MetaNetX MNXR27639

92. 6-methyl-trans-oct-2-enoyl-ACPNAD+ oxidoreductase (A-specific), EC 1.3.1.9
   6-methyl-trans-oct-2-enoyl-ACP + proton + Nicotinamide adenine dinucleotide - reduced → 6-methyl-octanoyl-ACP + Nicotinamide adenine dinucleotide  (cytosol)
   MetaNetX MNXR27708

93. 6-methyl-octanoyl-ACPmalonyl-[acyl-carrier-protein] C-acyltransferase (decarboxylating), EC 2.3.1.41
   6-methyl-octanoyl-ACP + proton + Malonyl-[acyl-carrier protein] → 8-methyl-3-oxo-decanoyl-ACP + acyl carrier protein + Carbon dioxide  (cytosol)
   Genes: ERR2221373.contigs.RAST.CDS.1474 and ERR2221373.contigs.RAST.CDS.1480
   MetaNetX MNXR47556

94. 8-methyl-3-oxo-decanoyl-ACPNADP+ oxidoreductase, EC 1.1.1.100
   8-methyl-3-oxo-decanoyl-ACP + proton + Nicotinamide adenine dinucleotide phosphate - reduced ⇌ 8-methyl-3-hydroxy-decanoyl-ACP + Nicotinamide adenine dinucleotide phosphate  (cytosol)
   Genes: ERR2221373.contigs.RAST.CDS.1479 or ERR2221373.contigs.RAST.CDS.3826 or ERR2221373.contigs.RAST.CDS.763 or ERR2221373.contigs.RAST.CDS.2730 or ERR2221373.contigs.RAST.CDS.3507 or ERR2221373.contigs.RAST.CDS.1739
   MetaNetX MNXR27642

95. 8-methyl-3-hydroxy-decanoyl-ACP hydro-lyase, EC 4.2.1.59
   8-methyl-3-hydroxy-decanoyl-ACP → 8-methyl-trans-dec-2-enoyl-ACP + Water  (cytosol)
   MetaNetX MNXR27643

96. 8-methyl-trans-dec-2-enoyl-ACPNAD+ oxidoreductase (A-specific), EC 1.3.1.9
   8-methyl-trans-dec-2-enoyl-ACP + proton + Nicotinamide adenine dinucleotide - reduced → 8-methyl-decanoyl-ACP + Nicotinamide adenine dinucleotide  (cytosol)
   MetaNetX MNXR27709

97. 8-methyl-decanoyl-ACPmalonyl-[acyl-carrier-protein] C-acyltransferase (decarboxylating), EC 2.3.1.41
   8-methyl-decanoyl-ACP + proton + Malonyl-[acyl-carrier protein] → 10-methyl-3-oxo-dodecanoyl-ACP + acyl carrier protein + Carbon dioxide  (cytosol)
   Genes: ERR2221373.contigs.RAST.CDS.1474 and ERR2221373.contigs.RAST.CDS.1480
   MetaNetX MNXR47557

98. 10-methyl-3-oxo-dodecanoyl-ACPNADP+ oxidoreductase, EC 1.1.1.100
   10-methyl-3-oxo-dodecanoyl-ACP + proton + Nicotinamide adenine dinucleotide phosphate - reduced ⇌ 10-methyl-3-hydroxy-dodecanoyl-ACP + Nicotinamide adenine dinucleotide phosphate  (cytosol)
   Genes: ERR2221373.contigs.RAST.CDS.3507 or ERR2221373.contigs.RAST.CDS.1739 or ERR2221373.contigs.RAST.CDS.2730 or ERR2221373.contigs.RAST.CDS.763 or ERR2221373.contigs.RAST.CDS.1479 or ERR2221373.contigs.RAST.CDS.3826
   MetaNetX MNXR27646

99. 10-methyl-3-hydroxy-dodecanoyl-ACP hydro-lyase, EC 4.2.1.59
   10-methyl-3-hydroxy-dodecanoyl-ACP → 10-methyl-trans-dodec-2-enoyl-ACP + Water  (cytosol)
   MetaNetX MNXR27647

100. 10mtddec2eACP[c][e]:nad[c]P+ oxidoreductase (A-specific), EC 1.3.1.10
   10-methyl-trans-dodec-2-enoyl-ACP + proton + Nicotinamide adenine dinucleotide phosphate - reduced → 10-methyl-dodecanoyl-ACP + Nicotinamide adenine dinucleotide phosphate  (cytosol)
   MetaNetX MNXR27648

101. 4-methyl-pentanoyl-ACPmalonyl-[acyl-carrier-protein] C-acyltransferase (decarboxylating), EC 2.3.1.41
   4-methyl-pentanoyl-ACP + proton + Malonyl-[acyl-carrier protein] → 6-methyl-3-oxo-heptanoyl-ACP + acyl carrier protein + Carbon dioxide  (cytosol)
   Genes: ERR2221373.contigs.RAST.CDS.1480 and ERR2221373.contigs.RAST.CDS.1474
   MetaNetX MNXR47569

102. 6-methyl-3-oxo-heptanoyl-ACPNADP+ oxidoreductase, EC 1.1.1.100
   6-methyl-3-oxo-heptanoyl-ACP + proton + Nicotinamide adenine dinucleotide phosphate - reduced ⇌ 6-methyl-3-hydroxy-heptanoyl-ACP + Nicotinamide adenine dinucleotide phosphate  (cytosol)
   Genes: ERR2221373.contigs.RAST.CDS.2730 or ERR2221373.contigs.RAST.CDS.1739 or ERR2221373.contigs.RAST.CDS.3507 or ERR2221373.contigs.RAST.CDS.1479 or ERR2221373.contigs.RAST.CDS.3826 or ERR2221373.contigs.RAST.CDS.763
   MetaNetX MNXR27688

103. 3-oxoacyl-[acyl-carrier-protein] synthase (n-C6:0), EC 2.3.1.41
   Butyryl-ACP (n-C4:0ACP) + proton + Malonyl-[acyl-carrier protein] → 3-Oxohexanoyl-[acyl-carrier protein] + acyl carrier protein + Carbon dioxide  (cytosol)
   Genes: ERR2221373.contigs.RAST.CDS.1480 and ERR2221373.contigs.RAST.CDS.1474
   MetaNetX MNXR81385

104. 3-oxoacyl-[acyl-carrier-protein] reductase (n-C6:0), EC 1.1.1.100
   3-Oxohexanoyl-[acyl-carrier protein] + proton + Nicotinamide adenine dinucleotide phosphate - reduced ⇌ (R)-3-Hydroxyhexanoyl-[acyl-carrier protein] + Nicotinamide adenine dinucleotide phosphate  (cytosol)
   Genes: ERR2221373.contigs.RAST.CDS.3826 or ERR2221373.contigs.RAST.CDS.1479 or ERR2221373.contigs.RAST.CDS.763 or ERR2221373.contigs.RAST.CDS.2730 or ERR2221373.contigs.RAST.CDS.1739 or ERR2221373.contigs.RAST.CDS.3507
   MetaNetX MNXR68190

105. 3-hydroxyacyl-[acyl-carrier-protein] dehydratase (n-C6:0), EC 4.2.1.59
   (R)-3-Hydroxyhexanoyl-[acyl-carrier protein] → Water + trans-Hex-2-enoyl-[acyl-carrier protein]  (cytosol)
   MetaNetX MNXR68177

106. enoyl-[acyl-carrier-protein] reductase (NADH) (n-C6:0), EC 1.3.1.9
   proton + Nicotinamide adenine dinucleotide - reduced + trans-Hex-2-enoyl-[acyl-carrier protein] → Hexanoyl-ACP (n-C6:0ACP) + Nicotinamide adenine dinucleotide  (cytosol)
   MetaNetX MNXR68780

107. 3-oxoacyl-[acyl-carrier-protein] synthase (n-C8:0), EC 2.3.1.41
   proton + Hexanoyl-ACP (n-C6:0ACP) + Malonyl-[acyl-carrier protein] → 3-Oxooctanoyl-[acyl-carrier protein] + acyl carrier protein + Carbon dioxide  (cytosol)
   Genes: ERR2221373.contigs.RAST.CDS.1474 and ERR2221373.contigs.RAST.CDS.1480
   MetaNetX MNXR81386

108. 3-oxoacyl-[acyl-carrier-protein] reductase (n-C8:0), EC 1.1.1.100
   3-Oxooctanoyl-[acyl-carrier protein] + proton + Nicotinamide adenine dinucleotide phosphate - reduced ⇌ (R)-3-Hydroxyoctanoyl-[acyl-carrier protein] + Nicotinamide adenine dinucleotide phosphate  (cytosol)
   Genes: ERR2221373.contigs.RAST.CDS.763 or ERR2221373.contigs.RAST.CDS.3826 or ERR2221373.contigs.RAST.CDS.1479 or ERR2221373.contigs.RAST.CDS.3507 or ERR2221373.contigs.RAST.CDS.1739 or ERR2221373.contigs.RAST.CDS.2730
   MetaNetX MNXR68191

109. 3-hydroxyacyl-[acyl-carrier-protein] dehydratase (n-C8:0), EC 4.2.1.59
   (R)-3-Hydroxyoctanoyl-[acyl-carrier protein] → Water + trans-Oct-2-enoyl-[acyl-carrier protein]  (cytosol)
   MetaNetX MNXR68178

110. enoyl-[acyl-carrier-protein] reductase (NADH) (n-C8:0), EC 1.3.1.9
   proton + Nicotinamide adenine dinucleotide - reduced + trans-Oct-2-enoyl-[acyl-carrier protein] → Nicotinamide adenine dinucleotide + Octanoyl-ACP (n-C8:0ACP)  (cytosol)
   MetaNetX MNXR68782

111. 6-methyl-heptanoyl-ACPmalonyl-[acyl-carrier-protein] C-acyltransferase (decarboxylating), EC 2.3.1.41
   6-methyl-heptanoyl-ACP + proton + Malonyl-[acyl-carrier protein] → 8-methyl-3-oxo-nonanoyl-ACP + acyl carrier protein + Carbon dioxide  (cytosol)
   Genes: ERR2221373.contigs.RAST.CDS.1480 and ERR2221373.contigs.RAST.CDS.1474
   MetaNetX MNXR47570

112. 8-methyl-3-oxo-nonanoyl-ACPNADP+ oxidoreductase, EC 1.1.1.100
   8-methyl-3-oxo-nonanoyl-ACP + proton + Nicotinamide adenine dinucleotide phosphate - reduced ⇌ 8-methyl-3-hydroxy-nonanoyl-ACP + Nicotinamide adenine dinucleotide phosphate  (cytosol)
   Genes: ERR2221373.contigs.RAST.CDS.2730 or ERR2221373.contigs.RAST.CDS.3507 or ERR2221373.contigs.RAST.CDS.1739 or ERR2221373.contigs.RAST.CDS.3826 or ERR2221373.contigs.RAST.CDS.1479 or ERR2221373.contigs.RAST.CDS.763
   MetaNetX MNXR27692

113. 8-methyl-nonanoyl-ACPmalonyl-[acyl-carrier-protein] C-acyltransferase (decarboxylating), EC 2.3.1.41
   8-methyl-nonanoyl-ACP + proton + Malonyl-[acyl-carrier protein] → 10-methyl-3-oxo-undecanoyl-ACP + acyl carrier protein + Carbon dioxide  (cytosol)
   Genes: ERR2221373.contigs.RAST.CDS.1474 and ERR2221373.contigs.RAST.CDS.1480
   MetaNetX MNXR47571

114. 10-methyl-3-oxo-undecanoyl-ACPNADP+ oxidoreductase, EC 1.1.1.100
   10-methyl-3-oxo-undecanoyl-ACP + proton + Nicotinamide adenine dinucleotide phosphate - reduced ⇌ 10-methyl-3-hydroxy-undecanoyl-ACP + Nicotinamide adenine dinucleotide phosphate  (cytosol)
   Genes: ERR2221373.contigs.RAST.CDS.2730 or ERR2221373.contigs.RAST.CDS.1739 or ERR2221373.contigs.RAST.CDS.3507 or ERR2221373.contigs.RAST.CDS.3826 or ERR2221373.contigs.RAST.CDS.1479 or ERR2221373.contigs.RAST.CDS.763
   MetaNetX MNXR27696

115. beta-ketoacyl-ACP synthase, EC 2.3.1.41
   Acetyl-ACP + proton + Malonyl-[acyl-carrier protein] → acyl carrier protein + Acetoacetyl-ACP + Carbon dioxide  (cytosol)
   Genes: ERR2221373.contigs.RAST.CDS.1474 and ERR2221373.contigs.RAST.CDS.1480
   MetaNetX MNXR83172

116. 3-oxoacyl-[acyl-carrier-protein] reductase (n-C4:0), EC 1.1.1.100
   Acetoacetyl-ACP + proton + Nicotinamide adenine dinucleotide phosphate - reduced ⇌ (3R)-3-Hydroxyacyl-[acyl-carrier protein] + Nicotinamide adenine dinucleotide phosphate  (cytosol)
   Genes: ERR2221373.contigs.RAST.CDS.763 or ERR2221373.contigs.RAST.CDS.1479 or ERR2221373.contigs.RAST.CDS.3826 or ERR2221373.contigs.RAST.CDS.1739 or ERR2221373.contigs.RAST.CDS.3507 or ERR2221373.contigs.RAST.CDS.2730
   MetaNetX MNXR74285

117. 3-hydroxyacyl-[acyl-carrier-protein] dehydratase (n-C4:0), EC 4.2.1.59
   (3R)-3-Hydroxyacyl-[acyl-carrier protein] → But-2-enoyl-[acyl-carrier protein] + Water  (cytosol)
   MetaNetX MNXR71008

118. enoyl-[acyl-carrier-protein] reductase (NADH) (n-C4:0), EC 1.3.1.9
   But-2-enoyl-[acyl-carrier protein] + proton + Nicotinamide adenine dinucleotide - reduced → Butyryl-ACP (n-C4:0ACP) + Nicotinamide adenine dinucleotide  (cytosol)

119. Hexadecanoyl-[acyl-carrier protein]:malonyl-CoA  C-acyltransferase
   Nicotinamide adenine dinucleotide + Palmitoyl-ACP (n-C16:0ACP) ⇌ proton + cis-hexadec-9-enoyl-[acyl-carrier protein] (n-C16:1) + Nicotinamide adenine dinucleotide - reduced  (cytosol)